A KEGG organism pathway
Organism: Nilaparvata lugens (brown planthopper) (Eukaryotes > Animals > Insects > other Insecta)
Projected from a reference pathway through KEGG orthologs, so not all of it need apply to this organism.

[Genes]
* 111053274: transcription initiation factor IIA subunit 1 [K03122]
* TfIIA-S (111054855): transcription initiation factor IIA subunit 2 [K03123]
* TfIIB (111049635): transcription initiation factor IIB [K03124]
* 111050996: TATA-box-binding protein [K03120]
* 111052174: TATA box-binding protein-like 1 [K03120]
* 111057805: TATA-box-binding protein [K03120]
* Taf1 (111049472): transcription initiation factor TFIID subunit 1 [K03125; EC 2.3.1.48, 2.7.11.1]
* Taf2 (111044921): transcription initiation factor TFIID subunit 2 [K03128]
* Taf7 (111043334): transcription initiation factor TFIID subunit 7 isoform X1 [K03132]
* Taf8 (111053396): transcription initiation factor TFIID subunit 8 [K14649]
* 111054488: transcription initiation factor TFIID subunit 3 [K14650]
* 120352904: transcription initiation factor TFIID subunit 10-like [K03134]
* 120352905: transcription initiation factor TFIID subunit 10-like [K03134]
* Taf5 (111052878): transcription initiation factor TFIID subunit 5 [K03130]
* 111059090: flowering time control protein FY isoform X1 [K03130]
* Taf4 (111052778): transcription initiation factor TFIID subunit 4 isoform X1 [K03129]
* Taf12 (111048030): transcription initiation factor TFIID subunit 12 [K03126]
* Taf6 (111064459): transcription initiation factor TFIID subunit 6 isoform X1 [K03131]
* 111047830: transcription initiation factor TFIID subunit 6 isoform X1 [K03131]
* 111058807: transcription initiation factor TFIID subunit 9 [K03133]
* 111046424: transcription initiation factor TFIID subunit 11 [K03135]
* Taf13 (111052548): transcription initiation factor TFIID subunit 13 [K03127]
* 120351390: SAGA complex subunit spt3-like [K03127]
* TfIIEalpha (111044435): general transcription factor IIE subunit 1 [K03136]
* TfIIEbeta (111063228): transcription initiation factor IIE subunit beta [K03137]
* TfIIFalpha (111050484): general transcription factor IIF subunit 1 isoform X1 [K03138]
* TfIIFbeta (111050706): general transcription factor IIF subunit 2 [K03139; EC 5.6.2.-]
* Tfb1 (111044187): general transcription factor IIH subunit 1 [K03141]
* Ssl1 (111050270): general transcription factor IIH subunit 2 [K03142]
* Tfb4 (111063115): general transcription factor IIH subunit 3 [K03143]
* mrn (111047787): general transcription factor IIH subunit 4 [K03144]
* hay (111063697): LOW QUALITY PROTEIN: general transcription and DNA repair factor IIH helicase subunit XPB [K10843; EC 5.6.2.4]
* Xpd (111050016): general transcription and DNA repair factor IIH helicase subunit XPD [K10844; EC 5.6.2.3]
* Cdk7 (111048232): cyclin-dependent kinase 7 [K02202; EC 2.7.11.22, 2.7.11.23]
* Mat1 (111044635): CDK-activating kinase assembly factor MAT1 [K10842]
* CycH (111053823): cyclin-H [K06634]

Name of this pathway: Basal transcription factors - Nilaparvata lugens (brown planthopper)
KEGG pathway nlu03022
Class: Genetic Information Processing > Transcription
